MapMan bin: Photosynthesis > photophosphorylation > photosystem II > repair and reassembly cycle > assembly factor (HHL1)
Species: Zostera marina
Database: MapMan bin assignment (PLAZA 5.0)
Identifier: 1.1.1.4.6
Parent bin: Photosynthesis > photophosphorylation > photosystem II > repair and reassembly cycle

Genes assigned to this bin (1):
- Zosma05g08080
